Pathway: Autophagy - other - Notechis scutatus (mainland tiger snake)
KEGG pathway nss04136
Organism: Notechis scutatus (mainland tiger snake) (Eukaryotes > Animals > Reptiles > Squamata)
Projected from a reference pathway through KEGG orthologs, so not all of it need apply to this organism.
Class: Cellular Processes > Transport and catabolism

Autophagy is a degradative pathway for the removal of cytoplasmic materials in eukaryotic cells, and is characterized by the formation of a double-membrane structure called the autophagosome, either in a housekeeping capacity or during stress and senescence. The process of autophagy could be divided into several stages: induction, vesicle nucleation, elongation and closure, and fusion and digestion. Most essential autophagic machineries are conserved throughout eukaryotes (see map04140 for animals and map04138 for fungi). This map is for other eukaryotes including plants and protists, where autophagy related genes (ATGs) play similar roles in the life cycle. However, autophagy has been relatively less studied in lower eukaryotes.

Interactions and regulation (reference wiring, genes placed by orthology)
- Key: -> activation, -| inhibition, => induced expression, =| repressed expression, --- binding, -+- dissociation, ..> indirect effect, -/- lost interaction, ... state change.
- RPTOR --- MTOR
- MTOR --- MLST8
- the complex of RPTOR + MTOR + MLST8 -| the complex of ULK2 + ATG13 + ATG101 (phosphorylation)
- the complex of RPTOR + MTOR + MLST8 -> IGBP1
- IGBP1 -> PPP2CB
- PPP2CB -| the complex of ULK2 + ATG13 + ATG101 (dephosphorylation)
- ULK2 -> ATG13
- ATG13 --- ATG101
- PIK3C3 -> 1-Phosphatidyl-D-myo-inositol (phosphorylation)
- ATG10 -> ATG12
- ATG5 --- ATG12
- ATG16L1 --- the complex of ATG12 + ATG5
- the complex of ATG16L1 + ATG12 + ATG5 -> GABARAPL1/GABARAPL2/GABARAP (indirect effect)
- the complex of ATG16L1 + ATG12 + ATG5 -> ATG3
- ATG3 -> GABARAPL1/GABARAPL2/GABARAP
- ATG4C group (ATG4C, ATG4A, ATG4D, ATG4B) -> GABARAPL1/GABARAPL2/GABARAP
- ATG4C group -| the complex of GABARAPL1/GABARAPL2/GABARAP + Phosphatidylethanolamine
- ATG7 -> ATG12; GABARAPL1/GABARAPL2/GABARAP

Genes
- PIK3C3 (113424204): phosphatidylinositol 3-kinase catalytic subunit type 3 [K00914; EC 2.7.1.137]
- PPP2CB (113415478): serine/threonine-protein phosphatase 2A catalytic subunit beta isoform [K04382; EC 3.1.3.16]
- MTOR (113423133): serine/threonine-protein kinase mTOR [K07203; EC 2.7.11.1]
- RPTOR (113411953): regulatory-associated protein of mTOR isoform X1 [K07204]
- MLST8 (113430600): target of rapamycin complex subunit LST8 [K08266]
- ULK2 (113427438): serine/threonine-protein kinase ULK2 [K08269; EC 2.7.11.1]
- ATG13 (113414355): autophagy-related protein 13 [K08331]
- PIK3R4 (113421370): phosphoinositide 3-kinase regulatory subunit 4 isoform X1 [K08333; EC 2.7.11.1]
- BECN1 (113425472): beclin [K08334]
- ATG12 (113415852): ubiquitin-like protein ATG12 [K08336]
- ATG7 (113420581): ubiquitin-like modifier-activating enzyme ATG7 [K08337]
- ATG5 (113411517): autophagy protein 5 [K08339]
- GABARAPL1 (113417224): GABA(A) receptor-associated protein [K08341]
- GABARAPL2 (113423476): GABA(A) receptor-associated protein [K08341]
- GABARAP (113427884): GABA(A) receptor-associated protein [K08341]
- GABARAP (113429609): GABA(A) receptor-associated protein [K08341]
- ATG4C (113411078): cysteine protease ATG4C [K08342; EC 3.4.22.-]
- ATG4A (113416618): cysteine protease ATG4A isoform X1 [K08342; EC 3.4.22.-]
- ATG4D (113419972): cysteine protease ATG4D [K08342; EC 3.4.22.-]
- ATG4B (113432172): cysteine protease ATG4B isoform X1 [K08342; EC 3.4.22.-]
- ATG3 (113421383): ubiquitin-like-conjugating enzyme ATG3 [K08343]
- IGBP1 (113419265): immunoglobulin-binding protein 1 [K17606]
- ATG10 (113414910): ubiquitin-like-conjugating enzyme ATG10 [K17888]
- ATG16L1 (113423099): autophagy-related protein 16-1 [K17890]
- ATG2B (113419816): autophagy-related protein 2 [K17906]
- ATG2A (113424190): autophagy-related protein 2 [K17906]
- ATG9A (113410825): autophagy-related protein 9 [K17907]
- WIPI1 (113419432): autophagy-related protein 18 [K17908]
- WIPI2 (113427411): autophagy-related protein 18 [K17908]
- ATG101 (113420182): autophagy-related protein 101 [K19730]
